2699836.3 (emmamglass/ProbioticsAndWomensHealth): Ubiquinone and other terpenoid-quinone biosynthesis
Organism: Staphylococcus roterodami
22 reactions and 24 genes.
The model file names no subsystems; reactions are grouped by the subsystem or pathway that their identifiers have in BiGG, VMH, KEGG or MetaCyc, so a group may be only a fragment of its pathway.
The model names genes by KEGG entries, such as span:AWL63_07680. These are probably homologs, not this organism's own genes.

reaction | equation | compartment | EC | gene rule | PMID
rxn32357_c: R05614 | 2-Octaprenyl-3-methyl-5-hydroxy-6-methoxy-1,4-benzoquinone + S-Adenosyl-L-methionine <-> Ubiquinone-8 + S-Adenosyl-homocysteine + 3 H+ | cytosol | 2.1.1.64 | span:AWL63_07680 | -
rxn03395_c: S-Adenosyl-L-Methionine:3-(All-Trans-Octaprenyl)Benzene-1,2-Diol 2-O-Methyltransferase | 2-Octaprenyl-6-hydroxyphenol + S-Adenosyl-L-methionine <-> 2-Octaprenyl-6-methoxyphenol + S-Adenosyl-homocysteine + H+ | cytosol | 2.1.1.222 | span:AWL63_07680 | -
rxn33220_c: S-Adenosyl-L-Methionine:3-Polyprenylcatechol 1-O-Methyltransferase; | 3-Polyprenylcatechol + S-Adenosyl-L-methionine <-> 2-Polyprenyl-6-methoxyphenol + S-Adenosyl-homocysteine + H+ | cytosol | 2.1.1.-, 2.1.1.222 | span:AWL63_07680 | -
rxn15785_c: R08781 | 2-Polyprenyl-3-methyl-5-hydroxy-6-methoxy-1,4-benzoquinone + S-Adenosyl-L-methionine <-> Q + S-Adenosyl-homocysteine | cytosol | 2.1.1.114, 2.1.1.64 | span:AWL63_07680 | -
rxn15783_c: R08774 | 2-Polyprenyl-6-methoxy-1,4-benzoquinone + S-Adenosyl-L-methionine <-> 2-Polyprenyl-3-methyl-6-methoxy-1,4-benzoquinone + S-Adenosyl-homocysteine + H+ | cytosol | 2.1.1.201 | sud:ST398NM01_0111 or suh:SAMSHR1132_13100 | -
rxn06831_c: S-Adenosyl-L-Methione:Demethylmenaquinone Methyltransferase | S-Adenosyl-L-methionine + 2dmmq7 <-> S-Adenosyl-homocysteine + H+ + mql7 | cytosol | 2.1.1.163 | sud:ST398NM01_0111 or suh:SAMSHR1132_13100 | -
rxn16584_c: S-adenosyl-L-methione:demethylmenaquinol methyltransferase | Demethylmenaquinol + S-Adenosyl-L-methionine <-> S-Adenosyl-homocysteine + H+ + Menaquinol | cytosol | 2.1.1.163 | sud:ST398NM01_0111 or suh:SAMSHR1132_13100 | -
rxn11156_c: Nadh:Menaquinone Oxidoreductase | NADH + H+ + mql7 <-> NAD + Menaquinol | cytosol | 1.6.5.2 | asx:CDL62_16790 or bba:Bd2906 or vrm:44547418_01833 or aay:WYH_02791 or tmo:TMO_c0137 or swa:A284_10550 or pdh:B9T62_06150 | -
rxn37937_c: Tyrosine Transaminase | L-Tyrosine + 2-Oxoglutarate <-> p-hydroxyphenylpyruvate + L-Glutamate | cytosol | 2.6.1.1, 2.6.1.5, 2.6.1.57 | sud:ST398NM01_2728 or suh:SAMSHR1132_06690 or mdv:C5Q96_00430 or got:AXE85_04365 | -
rxn19940_c: Menf | Chorismate <-> Isochorismate | cytosol | 5.4.4.2, 5.4.99.6 | suh:SAMSHR1132_08910 | -
rxn17648_c: Sephchc Synthase | 2-Oxoglutarate + H+ + Isochorismate -> 2-Succinyl-5-enolpyruvyl-6-hydroxy-3-cyclohexene-1-carboxylate + CO2 | cytosol | 2.2.1.9 | suh:SAMSHR1132_08920 | -
rxn25492_c: 5-Enolpyruvoyl-6-Hydroxy-2-Succinylcyclohex-3-Ene-1-Carboxylate Pyruvate-Lyase [(1R,6R)-6-Hydroxy-2-Succinylcyclohexa-2,4-Diene-1-Carboxylate-Forming] | 2-Succinyl-5-enolpyruvyl-6-hydroxy-3-cyclohexene-1-carboxylate -> Pyruvate + SHCHC | cytosol | 4.2.99.20 | suh:SAMSHR1132_08930 | -
rxn20471_c: (1R,6R)-6-hydroxy-2-succinylcyclohexa-2,4-diene-1-carboxylate hydrolyase (2-succinylbenzoate-forming) | SHCHC -> Succinylbenzoate + H2O | cytosol | 4.2.1.113 | sug:SAPIG1842 | -
rxn02831_c: O-Succinylbenzoate:CoA ligase (AMP-forming) | Succinylbenzoate + ATP + CoA -> Succinylbenzoyl-CoA + PPi + AMP + H+ | cytosol | 6.2.1.26 | sux:SAEMRSA15_17040 | -
rxn32673_c: Naphthoate Synthase | Succinylbenzoyl-CoA + H+ <-> H2O + 1,4-Dihydroxy-2-naphthoyl-CoA | cytosol | 4.1.3.36 | suh:SAMSHR1132_08940 | -
rxn25494_c: 1,4-dihydroxy-2-naphthoyl-CoA hydrolase | 1,4-Dihydroxy-2-naphthoyl-CoA + H2O -> CoA + H+ + 1-4-Dihydroxy-2-naphthoate | cytosol | 3.1.2.28 | sdp:NCTC12225_02125 | -
rxn04673_c: rxn04673 | 1-4-Dihydroxy-2-naphthoate + Phytyl diphosphate -> Demethylphylloquinone + CO2 + PPi + 2 H+ | cytosol | 2.5.1.- | suh:SAMSHR1132_08900 | -
rxn04674_c: rxn04674 | S-Adenosyl-L-methionine + Demethylphylloquinone -> Vitamin K1 + S-Adenosyl-homocysteine + H+ | cytosol | 2.1.1.163 | sud:ST398NM01_0111 or suh:SAMSHR1132_13100 | -
rxn00965_c: 4-Hydroxybenzoyl-CoA hydrolase | 4-Hydroxybenzoyl-CoA + H2O -> 4-Hydroxybenzoate + CoA + H+ | cytosol | 3.1.2.23 | ppud:DW66_4438 | -
rxn03397_c | 2-Octaprenyl-6-methoxy-1,4-benzoquinone + S-Adenosyl-L-methionine -> 2-Octaprenyl-3-methyl-6-methoxy-1,4-benzoquinone + S-Adenosyl-homocysteine + H+ | cytosol | 2.1.1.201 | sud:ST398NM01_0111 or suh:SAMSHR1132_13100 | -
rxn23800_c: RXN-2562 | delta-Tocopherol + S-Adenosyl-L-methionine -> beta-Tocopherol + S-Adenosyl-homocysteine + H+ | cytosol | 2.1.1.95 | cyn:Cyan7425_3207 | -
rxn27334_c: S-adenosyl-L-methionine:gamma-tocopherol 5-O-methyltransferase | gamma-Tocopherol + S-Adenosyl-L-methionine -> Vitamin E + S-Adenosyl-homocysteine + H+ | cytosol | 2.1.1.95 | cyn:Cyan7425_3207 | -